DNA replication in Streptomyces actuosus

Class: Genetic information processing. Proteins placed by automatic annotation (unreviewed entries).

Member: ribonucleoside-diphosphate reductase (EC 1.17.4.1). Genes: DMT42_26040 (A0A2U9P6I7), DMT42_26045 (A0A2U9P6K3)
  a 2'-deoxyribonucleoside 5'-diphosphate + [thioredoxin]-disulfide + H2O = a ribonucleoside 5'-diphosphate + [thioredoxin]-dithiol [RHEA:23252]
